A KEGG organism pathway
Organism: Flavobacterium sp. GSB-24 (Prokaryotes > Bacteria > Bacteroidota > Flavobacterium)
Genes are placed on KEGG's reference pathway by orthology. The organism may not use every step.
Only part of this genome's gene assignments is listed here.

## Genes
  ligA (FLGSB24_26200): DNA ligase (NAD+) [K01972; EC 6.5.1.2]
  dnaB (FLGSB24_00360): replicative DNA helicase [K02314; EC 5.6.2.3]
  dnaG (FLGSB24_16200): DNA primase [K02316; EC 2.7.7.101]
  polA (FLGSB24_14640): DNA polymerase I [K02335; EC 2.7.7.7]
  dnaE_2 (FLGSB24_30240): DNA-directed DNA polymerase [K02337; EC 2.7.7.7]
  dnaN (FLGSB24_33260): DNA polymerase III subunit beta [K02338; EC 2.7.7.7]
  holA (FLGSB24_31150): DNA polymerase III subunit delta [K02340; EC 2.7.7.7]
  holB (FLGSB24_08550): DNA polymerase III subunit delta' [K02341; EC 2.7.7.7]
  FLGSB24_17940: exonuclease [K02342; EC 2.7.7.7]
  dnaQ_2 (FLGSB24_23050): DNA polymerase III subunit epsilon [K02342; EC 2.7.7.7]
  rnhA (FLGSB24_10090): ribonuclease HI [K03469; EC 3.1.26.4]
  rnhB (FLGSB24_17510): ribonuclease HII [K03470; EC 3.1.26.4]

The pathway described above: DNA replication - Flavobacterium sp. GSB-24
KEGG pathway flf03030
Class: Genetic Information Processing > Replication and repair

A complex network of interacting proteins and enzymes is required for DNA replication. Generally, DNA replication follows a multistep enzymatic pathway. At the DNA replication fork, a DNA helicase (DnaB or MCM complex) precedes the DNA synthetic machinery and unwinds the duplex parental DNA in cooperation with the SSB or RPA. On the leading strand, replication occurs continuously in a 5 to 3 direction, whereas on the lagging strand, DNA replication occurs discontinuously by synthesis and joining of short Okazaki fragments. In prokaryotes, the leading strand replication apparatus consists of a DNA polymerase (pol III core), a sliding clamp (beta), and a clamp loader (gamma delta complex). The DNA primase (DnaG) is needed to form RNA primers. Normally, during replication of the lagging-strand DNA template, an RNA primer is removed either by an RNase H or by the 5 to 3 exonuclease activity of DNA pol I, and the DNA ligase joins the Okazaki fragments. In eukaryotes, three DNA polymerases (alpha, delta, and epsilon) have been identified. DNA primase forms a permanent complex with DNA polymerase alpha. PCNA and RFC function as a clamp and a clamp loader. FEN 1 and RNase H1 remove the RNA from the Okazaki fragments and DNA ligase I joins the DNA.
